Glycerolipid metabolism - Oxalobacter formigenes
KEGG pathway ofo00561
Organism: Oxalobacter formigenes (Prokaryotes > Bacteria > Betaproteobacteria > Oxalobacter)
Derived from the reference map by orthology, which does not show that the pathway is active here.
Class: Metabolism > Lipid metabolism

Reactions:
  D-Glyceraldehyde <=> D-Glycerate. D-Glyceraldehyde + NAD+ + H2O <=> D-Glycerate + NADH + H+ (R01752, EC 1.2.1.3). Catalysed by aldehyde dehydrogenase (NAD+): betB (BRW83_2234).
  D-Glycerate => 2-Phospho-D-glycerate. D-Glycerate + ATP <=> 2-Phospho-D-glycerate + ADP (R08572, EC 2.7.1.165). Catalysed by glycerate 2-kinase: ttuD (BRW83_0358).
  Glycerol <=> D-Glyceraldehyde. Glycerol + NADP+ <=> D-Glyceraldehyde + NADPH + H+ (R01041, EC 1.1.1.2). Catalysed by alcohol dehydrogenase (NADP+): adhC2 (BRW83_1310).
